Organism: Mus musculus (translated from human by orthology)

Regulation collected from pathway and interaction resources:
- Prkca inhibits [this gene product] [HPRD, PhosphoPoint, PhosphoSite, SIGNOR, iPTMnet; PMID 7595479, 21864610]
- Prkcb (Protein kinase C beta type) inhibits [this gene product] [SIGNOR; PMID 21864610]
- Phosphorylation at Thr19 by Prkca [KEA, SIGNOR; PMID 7595479, 21864610]; Prkcb [SIGNOR; PMID 21864610]
- Phosphorylation at Ser239 by Prkca [KEA, SIGNOR; PMID 7595479, 21864610]; Prkcb [SIGNOR; PMID 21864610]
- Phosphorylation at Thr276 by Prkca [KEA, SIGNOR; PMID 7595479, 21864610]; Prkcb [SIGNOR; PMID 21864610]
- Phosphorylation at Thr351 by Prkca [HPRD]
- Phosphorylation at Thr590 by Prkca [KEA, SIGNOR; PMID 7595479, 21864610]; Prkcb [SIGNOR; PMID 21864610]
- Phosphorylation at Ser625 by Prkca [HPRD, KEA, PhosphoSite, SIGNOR; PMID 7595479, 21864610]; Prkcb [SIGNOR; PMID 21864610]
- Phosphorylation at Ser684 by Prkca [HPRD, PhosphoSite, SIGNOR; PMID 21864610, 7595479]; Prkcb [SIGNOR; PMID 21864610]

Target: Slc6a9
Identifier: P28571
Protein name: Sodium- and chloride-dependent glycine transporter 1